Tricarboxylic acid cycle in Bifidobacterium criceti

Class: Carbohydrate metabolism. Proteins placed by automatic annotation (unreviewed entries).

Sub-pathway: isocitrate from oxaloacetate
Step 1 of 2: citrate synthase (unknown stereospecificity) (EC 2.3.3.16); citrate (Si)-synthase (EC 2.3.3.1). Genes: B1526_0502 (A0A2A2EH58)
  oxaloacetate + acetyl-CoA + H2O = citrate + CoA + H(+) [RHEA:16845]
Step 2 of 2: aconitate hydratase (EC 4.2.1.3); 2-methylisocitrate dehydratase (EC 4.2.1.99). Genes: B1526_1549 (A0A2A2ECW0)
  citrate = D-threo-isocitrate [RHEA:10336]
  (2S,3R)-3-hydroxybutane-1,2,3-tricarboxylate = 2-methyl-cis-aconitate + H2O [RHEA:17941]

Sub-pathway: succinate from succinyl-CoA (ligase route)
Step 1 of 1: succinate--CoA ligase (ADP-forming) (EC 6.2.1.5); succinate--CoA ligase (GDP-forming) (EC 6.2.1.4). Genes: sucC (B1526_1676, A0A2A2EC01), sucD (B1526_1677, A0A2A2ED85)
  succinate + ATP + CoA = succinyl-CoA + ADP + phosphate [RHEA:17661]
  GTP + succinate + CoA = succinyl-CoA + GDP + phosphate [RHEA:22120]
